A KEGG organism pathway
Organism: Pandoraea commovens (Prokaryotes > Bacteria > Betaproteobacteria > Pandoraea)
Genes are placed on KEGG's reference pathway by orthology. The organism may not use every step.

Reactions
Daidzin => Daidzein. Daidzin + H2O <=> Daidzein + beta-D-Glucose (R13051, EC 3.2.1.21). Catalysed by beta-glucosidase: bglX (NTU39_04170).
Genistin => Genistein. Genistin + H2O <=> Genistein + beta-D-Glucose (R13052, EC 3.2.1.21). Catalysed by beta-glucosidase: bglX.
Isoquercitrin => Quercetin. Isoquercitrin + H2O <=> Quercetin + beta-D-Glucose (R13065, EC 3.2.1.21). Catalysed by beta-glucosidase: bglX.
Naringenin 7-O-beta-D-glucoside => Naringenin. Naringenin 7-O-beta-D-glucoside + H2O <=> Naringenin + beta-D-Glucose (R13081, EC 3.2.1.21). Catalysed by beta-glucosidase: bglX.

This pathway is Degradation of flavonoids - Pandoraea commovens.
KEGG pathway pcom00946
Class: Metabolism > Biosynthesis of other secondary metabolites
